Malonyl-CoA biosynthesis in Mycobacterium paraffinicum

Class: Lipid metabolism. Proteins placed by automatic annotation (unreviewed entries).

Other members. Genes: BRW65_19055 (A0A1Q4HRJ1)
